Pathway: Phenylalanine, tyrosine and tryptophan biosynthesis - Nicotiana attenuata (coyote tobacco)
KEGG pathway nau00400
Organism: Nicotiana attenuata (coyote tobacco) (Eukaryotes > Plants > Eudicots > Nightshade family)
Projected from a reference pathway through KEGG orthologs, so not all of it need apply to this organism.
Class: Metabolism > Amino acid metabolism

Shikimate pathway, phosphoenolpyruvate + erythrose-4P => chorismate (module M00022, complete in this genome):
Step 1: Phosphoenolpyruvate + D-Erythrose 4-phosphate => 2-Dehydro-3-deoxy-D-arabino-heptonate 7-phosphate. Phosphoenolpyruvate + D-Erythrose 4-phosphate + H2O <=> 2-Dehydro-3-deoxy-D-arabino-heptonate 7-phosphate + Orthophosphate (R01826, EC 2.5.1.54). Catalysed by 3-deoxy-7-phosphoheptulonate synthase: 109238299, 109209310, 109210875, 109209916.
Step 2: 2-Dehydro-3-deoxy-D-arabino-heptonate 7-phosphate => 3-Dehydroquinate. 2-Dehydro-3-deoxy-D-arabino-heptonate 7-phosphate <=> 3-Dehydroquinate + Orthophosphate (R03083, EC 4.2.3.4). Catalysed by 3-dehydroquinate synthase: 109218958.
Step 3: 3-Dehydroquinate <=> 3-Dehydroshikimate. 3-Dehydroquinate <=> 3-Dehydroshikimate + H2O (R03084, EC 4.2.1.10). Catalysed by 3-dehydroquinate dehydratase / shikimate dehydrogenase: 109212258, 109227526, 109213114, 109232305.
Step 4: 3-Dehydroshikimate <=> Shikimate. Shikimate + NADP+ <=> 3-Dehydroshikimate + NADPH + H+ (R02413, EC 1.1.1.25). Catalysed by 3-dehydroquinate dehydratase / shikimate dehydrogenase: 109212258, 109227526, 109213114, 109232305.
Step 5: Shikimate => Shikimate 3-phosphate. ATP + Shikimate <=> ADP + Shikimate 3-phosphate (R02412, EC 2.7.1.71). Catalysed by shikimate kinase: 109235557.
Step 6: Shikimate 3-phosphate <=> 5-O-(1-Carboxyvinyl)-3-phosphoshikimate. Phosphoenolpyruvate + Shikimate 3-phosphate <=> Orthophosphate + 5-O-(1-Carboxyvinyl)-3-phosphoshikimate (R03460, EC 2.5.1.19). Catalysed by 3-phosphoshikimate 1-carboxyvinyltransferase: 109224880, 109236765.
Step 7: 5-O-(1-Carboxyvinyl)-3-phosphoshikimate => Chorismate. 5-O-(1-Carboxyvinyl)-3-phosphoshikimate <=> Chorismate + Orthophosphate (R01714, EC 4.2.3.5). Catalysed by chorismate synthase: 109211858.

Tryptophan biosynthesis, chorismate => tryptophan (module M00023, complete in this genome):
Step 1: Chorismate => Anthranilate. Chorismate + Ammonia <=> Anthranilate + Pyruvate + H2O (R00985, EC 4.1.3.27). Catalysed by anthranilate synthase component I: 109209573, 109214368; anthranilate synthase component II: 109226452. Alternatively: Chorismate + L-Glutamine <=> Anthranilate + Pyruvate + L-Glutamate (R00986, EC 4.1.3.27). Catalysed by anthranilate synthase component I: 109209573, 109214368; anthranilate synthase component II: 109226452.
Step 2: Anthranilate <=> N-(5-Phospho-D-ribosyl)anthranilate. N-(5-Phospho-D-ribosyl)anthranilate + Diphosphate <=> Anthranilate + 5-Phospho-alpha-D-ribose 1-diphosphate (R01073, EC 2.4.2.18). Catalysed by anthranilate phosphoribosyltransferase: 109232226, 109226991.
Step 3: N-(5-Phospho-D-ribosyl)anthranilate <=> 1-(2-Carboxyphenylamino)-1-deoxy-D-ribulose 5-phosphate (R03509, EC 5.3.1.24). Catalysed by phosphoribosylanthranilate isomerase: 109235502, 109238136.
Step 4: 1-(2-Carboxyphenylamino)-1-deoxy-D-ribulose 5-phosphate <=> Indoleglycerol phosphate. 1-(2-Carboxyphenylamino)-1-deoxy-D-ribulose 5-phosphate <=> Indoleglycerol phosphate + CO2 + H2O (R03508, EC 4.1.1.48). Catalysed by indole-3-glycerol phosphate synthase: 109223346, 109211898.
Step 5: Indoleglycerol phosphate <=> L-Tryptophan. L-Serine + Indoleglycerol phosphate <=> L-Tryptophan + D-Glyceraldehyde 3-phosphate + H2O (R02722, EC 4.2.1.20). Catalysed by tryptophan synthase alpha chain: 109237737, 109236920; tryptophan synthase beta chain: 109231802, 109237185; tryptophan synthase beta chain: 109211389.

Phenylalanine biosynthesis, chorismate => arogenate => phenylalanine (module M00910, complete in this genome):
Step 1: Chorismate <=> Prephenate (R01715, EC 5.4.99.5). Catalysed by chorismate mutase: 109212745, 109242388.
Step 2: Prephenate => L-Arogenate. Oxaloacetate + L-Arogenate <=> L-Aspartate + Prephenate (R01731, EC 2.6.1.78). Catalysed by bifunctional aspartate aminotransferase and glutamate/aspartate-prephenate aminotransferase: 109237300. Alternatively: L-Arogenate + 2-Oxoglutarate <=> Prephenate + L-Glutamate (R07276, EC 2.6.1.79). Catalysed by bifunctional aspartate aminotransferase and glutamate/aspartate-prephenate aminotransferase: 109237300.
Step 3: L-Arogenate => L-Phenylalanine. L-Arogenate <=> L-Phenylalanine + H2O + CO2 (R00691, EC 4.2.1.51, 4.2.1.91). Catalysed by arogenate/prephenate dehydratase: 109206115, 109240142, 109245005, 109210720.

Phenylalanine biosynthesis, chorismate => phenylpyruvate => phenylalanine (module M00024, partly present):
Step 1: Chorismate <=> Prephenate. Reaction R01715 (109212745, 109242388), as in step 1 of module M00910.
Step 2: Prephenate => Phenylpyruvate. Prephenate <=> Phenylpyruvate + H2O + CO2 (R01373, EC 4.2.1.51, 4.2.1.91). Catalysed by arogenate/prephenate dehydratase: 109206115, 109240142, 109245005, 109210720.
Step 3: Phenylpyruvate <=> L-Phenylalanine. L-Phenylalanine + 2-Oxoglutarate <=> Phenylpyruvate + L-Glutamate (R00694, EC 2.6.1.1, 2.6.1.5, 2.6.1.9). Catalysed by aspartate aminotransferase, chloroplastic: 109214188; tyrosine aminotransferase: 109239085, 109230869, 109227275, 109227276, 109223541, 109240631, 109221888; histidinol-phosphate aminotransferase: 109219117, 109243340; aspartate aminotransferase, cytoplasmic: 109234188, 109241053; aspartate aminotransferase, mitochondrial: 109225049, 109233753; bifunctional aspartate aminotransferase and glutamate/aspartate-prephenate aminotransferase: 109237300.

Further reactions:
  3-(4-Hydroxyphenyl)pyruvate <=> L-Tyrosine. L-Tyrosine + 2-Oxoglutarate <=> 3-(4-Hydroxyphenyl)pyruvate + L-Glutamate (R00734, EC 2.6.1.1, 2.6.1.5, 2.6.1.9). Catalysed by aspartate aminotransferase, chloroplastic: 109214188; tyrosine aminotransferase: 109239085, 109230869, 109227275, 109227276, 109223541, 109240631, 109221888; histidinol-phosphate aminotransferase: 109219117, 109243340; aspartate aminotransferase, cytoplasmic: 109234188, 109241053; aspartate aminotransferase, mitochondrial: 109225049, 109233753; bifunctional aspartate aminotransferase and glutamate/aspartate-prephenate aminotransferase: 109237300.
  L-Arogenate => L-Tyrosine. L-Arogenate + NADP+ <=> L-Tyrosine + CO2 + NADPH + H+ (R00733, EC 1.3.1.78). Catalysed by arogenate dehydrogenase (NADP+), plant: 109206432, 109241120, 109217460.
  Indoleglycerol phosphate <=> Indole. Indoleglycerol phosphate <=> Indole + D-Glyceraldehyde 3-phosphate (R02340, EC 4.2.1.20). Catalysed by tryptophan synthase alpha chain: 109237737, 109236920; tryptophan synthase beta chain: 109231802, 109237185; tryptophan synthase beta chain: 109211389.
  Indole => L-Tryptophan. L-Serine + Indole <=> L-Tryptophan + H2O (R00674, EC 4.2.1.20). Catalysed by tryptophan synthase alpha chain: 109237737, 109236920; tryptophan synthase beta chain: 109231802, 109237185; tryptophan synthase beta chain: 109211389.

Modules complete in this genome:
  Shikimate pathway, phosphoenolpyruvate + erythrose-4P => chorismate (M00022)
  Tryptophan biosynthesis, chorismate => tryptophan (M00023)
  Tyrosine biosynthesis, chorismate => arogenate => tyrosine (M00040)
  Phenylalanine biosynthesis, chorismate => arogenate => phenylalanine (M00910)
